One subsystem of EMBL GEMs Francisella tularensis subsp tularensis SCHU S4, a genome-scale metabolic model of Francisella tularensis subsp tularensis SCHU S4: 70 reactions and 3 genes.
The model file names no subsystems; reactions are grouped by the subsystem or pathway that their identifiers have in BiGG, VMH, KEGG or MetaCyc, so a group may be only a fragment of its pathway.

reaction | equation | compartment | EC | gene rule | PMID
LalaDgluMdapDala (pentapeptide) transport via diffusion (extracellular to periplasm) | L-alanine-D-glutamate-meso-2,6-diaminoheptanedioate-D-alanine [extracellular space] <=> L-alanine-D-glutamate-meso-2,6-diaminoheptanedioate-D-alanine [periplasm] | several | - | - | -
4-aminobutyrate transport via diffusion (extracellular to periplasm) | 4-Aminobutanoate [extracellular space] <=> 4-Aminobutanoate [periplasm] | several | - | - | -
Acetate transport via diffusion (extracellular to periplasm) | Acetate [extracellular space] <=> Acetate [periplasm] | several | - | YP_169836.1 | -
Adenine transport via diffusion (extracellular to periplasm) | Adenine [extracellular space] <=> Adenine [periplasm] | several | - | - | -
L-arabinose transport via diffusion (extracellular to periplasm) | L-Arabinose [extracellular space] <=> L-Arabinose [periplasm] | several | - | - | -
L-asparagine transport via diffusion (extracellular to periplasm) | L-Asparagine [extracellular space] <=> L-Asparagine [periplasm] | several | - | - | -
Arsenite transport via diffusion (extracellular to periplasm) | Arsenite [extracellular space] <=> Arsenite [periplasm] | several | - | - | -
Butyrate transport via diffusion (extracellular to periplasm) | Butyrate (n-C4:0) [extracellular space] <=> Butyrate (n-C4:0) [periplasm] | several | - | YP_169836.1 | -
Calcium (Ca+2) transport via diffusion (extracellular to periplasm) | Calcium [extracellular space] <=> Calcium [periplasm] | several | 3.6.3.8 | YP_169836.1 | -
Chloride (Cl-1) transport via diffusion (extracellular to periplasm) | Chloride [extracellular space] <=> Chloride [periplasm] | several | - | YP_169836.1 | -
CO2 transport via diffusion (extracellular to periplasm) | CO2 [extracellular space] <=> CO2 [periplasm] | several | - | YP_169836.1 | -
Cobalt (Co+2) transport via diffusion (extracellular to periplasm) | Co2+ [extracellular space] <=> Co2+ [periplasm] | several | - | YP_169836.1 | -
Copper (Cu+2) transport via diffusion (extracellular to periplasm) | Cu2+ [extracellular space] <=> Cu2+ [periplasm] | several | - | YP_169836.1 | -
Cytidine transport via diffusion (extracellular to periplasm) | Cytidine [extracellular space] <=> Cytidine [periplasm] | several | - | - | -
D-Alanine transport via diffusion (extracellular to periplasm) | D-Alanine [extracellular space] <=> D-Alanine [periplasm] | several | - | - | -
D-arabinose transport via diffusion (extracellular to periplasm) | D Arabinose [extracellular space] <=> D Arabinose [periplasm] | several | - | - | -
Decanoate transport via diffusion (extracellular to periplasm) | Decanoate (n-C10:0) [extracellular space] <=> Decanoate (n-C10:0) [periplasm] | several | - | - | -
Ethanol transport via diffusion (extracellular to periplasm) | Ethanol [extracellular space] <=> Ethanol [periplasm] | several | - | YP_169836.1 | -
Iron (II) transport via diffusion (extracellular to periplasm) | Fe2+ [extracellular space] <=> Fe2+ [periplasm] | several | - | YP_169836.1 | -
Iron (III) transport via diffusion (extracellular to periplasm) | Fe3+ [extracellular space] <=> Fe3+ [periplasm] | several | - | YP_169836.1 | -
Formate transport via diffusion (extracellular to periplasm) | Formate [extracellular space] <=> Formate [periplasm] | several | - | YP_169836.1 | -
D-fructuronate transport via diffusion (extracellular) | D-Fructuronate [extracellular space] <=> D-Fructuronate [periplasm] | several | - | - | -
Fumarate transport via diffusion (extracellular to periplasm) | Fumarate [extracellular space] <=> Fumarate [periplasm] | several | - | - | -
Glycero-3-phosphoethanolamine transport via diffusion (extracellular to periplasm) | Sn-Glycero-3-phosphoethanolamine [extracellular space] <=> Sn-Glycero-3-phosphoethanolamine [periplasm] | several | - | - | -
D-galactose transport via diffusion (extracellular to periplasm) | D-Galactose [extracellular space] <=> D-Galactose [periplasm] | several | - | - | -
D-galacturonate transport via diffusion (extracellular to periplasm) | D-Galacturonate [extracellular space] <=> D-Galacturonate [periplasm] | several | - | YP_169836.1 | -
D-glucarate transport via diffusion (extracellular to periplasm) | D-Glucarate [extracellular space] <=> D-Glucarate [periplasm] | several | - | - | -
Glucose transport via diffusion (extracellular to periplasm) | D-Glucose [extracellular space] <=> D-Glucose [periplasm] | several | - | - | -
D-glucuronat transport via diffusion (extracellular to periplasm) | D-Glucuronate [extracellular space] <=> D-Glucuronate [periplasm] | several | - | YP_169836.1 | -
L-glutamine transport via diffusion (extracellular to periplasm) | L-Glutamine [extracellular space] <=> L-Glutamine [periplasm] | several | - | - | -
Glycerol-3-phosphate transport via diffusion (extracellular to periplasm) | Glycerol 3-phosphate [extracellular space] <=> Glycerol 3-phosphate [periplasm] | several | - | - | -
D-glycerate transport via diffusion (extracellular to periplasm) | (R)-Glycerate [extracellular space] <=> (R)-Glycerate [periplasm] | several | - | - | -
Glycerol transport via diffusion (extracellular to periplasm) | Glycerol [extracellular space] <=> Glycerol [periplasm] | several | - | YP_169836.1 | -
H2O transport via diffusion (extracellular to periplasm) | H2O [extracellular space] <=> H2O [periplasm] | several | - | YP_169607.1 or YP_169836.1 or YP_169847.1 (can also be spontaneous) | -
H2s transport via diffusion (extracellular to periplasm) | Hydrogen sulfide [extracellular space] <=> Hydrogen sulfide [periplasm] | several | - | - | -
Hydrogen transport via diffusion (extracellular to periplasm) | H2 [extracellular space] <=> H2 [periplasm] | several | - | YP_169836.1 | -
Proton transport via diffusion (extracellular to periplasm) | H+ [extracellular space] <=> H+ [periplasm] | several | - | YP_169836.1 | -
Hexanoate transport via diffusion (extracellular to periplasm) | Hexanoate (n-C6:0) [extracellular space] <=> Hexanoate (n-C6:0) [periplasm] | several | - | - | -
Hypoxanthine transport via diffusion (extracellular to periplasm) | Hypoxanthine [extracellular space] <=> Hypoxanthine [periplasm] | several | - | YP_169836.1 | -
Citrate transport via diffusion extracellular to periplasm | Isocitrate [extracellular space] <=> Isocitrate [periplasm] | several | - | - | -
L-isoleucine transport via diffusion (extracellular to periplasm) | L-Isoleucine [extracellular space] <=> L-Isoleucine [periplasm] | several | - | YP_169836.1 | -
Potassium transport via diffusion (extracellular to periplasm) | Potassium [extracellular space] <=> Potassium [periplasm] | several | - | YP_169836.1 | -
L-leucine transport via diffusion (extracellular to periplasm) | L-Leucine [extracellular space] <=> L-Leucine [periplasm] | several | - | YP_169836.1 | -
L-lysine transport via diffusion (extracellular to periplasm) | L-Lysine [extracellular space] <=> L-Lysine [periplasm] | several | - | YP_169836.1 | -
Methanol transport via diffusion (extracellular to periplasm) | Methanol [extracellular space] <=> Methanol [periplasm] | several | - | YP_169836.1 | -
L-methionine transport via diffusion (extracellular to periplasm) | L-Methionine [extracellular space] <=> L-Methionine [periplasm] | several | - | - | -
Magnesium (Mg+2) transport via diffusion (extracellular to periplasm) | Magnesium [extracellular space] <=> Magnesium [periplasm] | several | - | YP_169836.1 | -
S-methyl-L-methionine transport via diffusion (extracellular to periplasm) | S-Methyl-L-methionine [extracellular space] <=> S-Methyl-L-methionine [periplasm] | several | - | - | -
Manganese (Mn+2) transport via diffusion (extracellular to periplasm) | Mn2+ [extracellular space] <=> Mn2+ [periplasm] | several | - | YP_169836.1 | -
Sodium transport via diffusion (extracellular to periplasm) | Sodium [extracellular space] <=> Sodium [periplasm] | several | - | YP_169836.1 | -
Ammonia transport via diffusion (extracellular to periplasm) | Ammonium [extracellular space] <=> Ammonium [periplasm] | several | - | YP_169836.1 (can also be spontaneous) | -
Nickel transport via diffusion (extracellular to periplasm) | Nickel [extracellular space] <=> Nickel [periplasm] | several | - | YP_169836.1 | -
Nitrite transport via diffusion (extracellular to periplasm) | Nitrite [extracellular space] <=> Nitrite [periplasm] | several | - | YP_169836.1 | -
Nitrate transport via diffusion (extracellular to periplasm) | Nitrate [extracellular space] <=> Nitrate [periplasm] | several | - | YP_169836.1 | -
Oxaloacetate transport via diffusion extracellular to periplasm | Oxaloacetate [extracellular space] <=> Oxaloacetate [periplasm] | several | 5.3.2.2 | - | -
Octanoate transport via diffusion (extracellular to periplasm) | Octanoate (n-C8:0) [extracellular space] <=> Octanoate (n-C8:0) [periplasm] | several | - | - | -
Orotate transport via diffusion (extracellular to periplasm) | Orotate [extracellular space] <=> Orotate [periplasm] | several | - | - | -
Phosphate transport via diffusion (extracellular to periplasm) | Phosphate [extracellular space] <=> Phosphate [periplasm] | several | - | YP_169836.1 | -
Propionate transport via diffusion | Propionate (n-C3:0) [extracellular space] <=> Propionate (n-C3:0) [periplasm] | several | - | YP_169836.1 | -
L-Prolinylglycine transport via diffusion (extracellular to periplasm) | L-Prolinylglycine [extracellular space] <=> L-Prolinylglycine [periplasm] | several | - | - | -
Pyruvate transport via diffusion (extracellular to periplasm) | Pyruvate [extracellular space] <=> Pyruvate [periplasm] | several | - | YP_169836.1 | -
L-serine transport via diffusion (extracellular to periplasm) | L-Serine [extracellular space] <=> L-Serine [periplasm] | several | - | - | -
Sulfite transport via diffusion (extracellular to periplasm) | Sulfite [extracellular space] <=> Sulfite [periplasm] | several | - | YP_169836.1 | -
Sulfate transport via diffusion (extracellular to periplasm) | Sulfate [extracellular space] <=> Sulfate [periplasm] | several | - | YP_169836.1 | -
Succinate transport via diffusion (extracellular to periplasm) | Succinate [extracellular space] <=> Succinate [periplasm] | several | - | - | -
Thymidine transport via diffusion (extracellular to periplasm) | Thymidine [extracellular space] <=> Thymidine [periplasm] | several | - | - | -
Thiosulfate transport via diffusion (extracellular to periplasm) | Thiosulfate [extracellular space] <=> Thiosulfate [periplasm] | several | - | YP_169836.1 | -
L-tyrosine transport via diffusion (extracellular to periplasm) | L-Tyrosine [extracellular space] <=> L-Tyrosine [periplasm] | several | - | - | -
L-valine transport via diffusion (extracellular to periplasm) | L-Valine [extracellular space] <=> L-Valine [periplasm] | several | - | YP_169836.1 | -
Zinc (Zn+2) transport via diffusion (extracellular to periplasm) | Zinc [extracellular space] <=> Zinc [periplasm] | several | - | YP_169836.1 | -

Subsystem: Transport, Outer Membrane Porin